Organism: Panacagrimonas perspica. Proteins placed by automatic annotation (unreviewed entries).

Member: 3-deoxy-8-phosphooctulonate synthase (EC 2.5.1.55). Genes: kdsA (DFR24_1659, A0A4S3KA58)
  D-arabinose 5-phosphate + phosphoenolpyruvate + H2O = 3-deoxy-alpha-D-manno-2-octulosonate-8-phosphate + phosphate [RHEA:14053]
Member: Kdo2-lipid IVA acyltransferase (EC 2.3.1.241). Genes: lpxL (DFR24_4778, A0A4S3JYB7)
  an alpha-Kdo-(2->4)-alpha-Kdo-(2->6)-lipid IVA + a fatty acyl-[ACP] = an alpha-Kdo-(2->4)-alpha-Kdo-(2->6)-(acyl)-lipid IVA + holo-[ACP] [RHEA:69396]

Pathway: lipopolysaccharide biosynthesis (bacterial outer membrane biogenesis) in Panacagrimonas perspica.
